Organism: Brachypodium distachyon
Source: BrachypodiumCyc table of 20230103 (computationally predicted pathway/genome database)

Reaction steps:
1. 5,6,7,8-tetrahydrobiopterin + L-tyrosine + dioxygen => L-dopa + 4a-hydroxy-L-erythro-5,6,7,8-tetrahydrobiopterin (EC 1.14.16.2)
   no enzyme is linked to this step in the database
2. L-dopa + 2-oxoglutarate <=> 3-(3,4-dihydroxyphenyl)pyruvate + L-glutamate (EC 2.6.1.49)
   no enzyme is linked to this step in the database
3. 3-(3,4-dihydroxyphenyl)pyruvate + NAD(P)H + H+ => (R)-3-(3,4-dihydroxyphenyl)lactate + NAD(P)+ (EC 1.1.1.237)
   enzyme: hydroxyphenyllactate dehydrogenase, encoded by Bradi2g07650
4. (R)-3-(3,4-dihydroxyphenyl)lactate + (E)-caffeoyl-CoA => rosmarinate + coenzyme A (EC 2.3.1.140)
   no enzyme is linked to this step in the database
5. L-phenylalanine => trans-cinnamate + ammonium (EC 4.3.1.25, 4.3.1.24)
   enzyme: phenylalanine ammonia-lyase, encoded by Bradi3g47110, Bradi3g47120, Bradi3g48840, Bradi3g49250, Bradi3g49260, Bradi3g49270, Bradi3g49280, Bradi5g15830
6. H+ + trans-cinnamate + dioxygen + NADPH => H2O + NADP+ + 4-coumarate (EC 1.14.13.11)
   enzyme: cinnamate 4-hydroxylase, encoded by Bradi2g31510, Bradi2g53470, Bradi3g43160
7. 4-coumarate + coenzyme A + ATP => (E)-4-coumaroyl-CoA + AMP + diphosphate (EC 6.2.1.12)
   enzyme: 4-coumarate--CoA ligase, encoded by Bradi1g31320, Bradi1g76430, Bradi2g45150, Bradi3g05750, Bradi3g18960, Bradi3g37300, Bradi3g52350, Bradi4g05415, Bradi4g19947, Bradi4g37570
8. (R+)-3-(4-hydroxyphenyl)lactate + (E)-4-coumaroyl-CoA => 4-coumaroyl-4'-hydroxyphenyllactate + coenzyme A (EC 2.3.1.-)
   no enzyme is linked to this step in the database
9. 4-coumaroyl-4'-hydroxyphenyllactate + a reduced [NADPH-hemoprotein reductase] + dioxygen => 4-coumaroyl-3',4'-dihydroxyphenyllactate + an oxidized [NADPH-hemoprotein reductase] + H2O (EC 1.14.14.-)
   no enzyme is linked to this step in the database
10. 4-coumaroyl-3',4'-dihydroxyphenyllactate + a reduced [NADPH-hemoprotein reductase] + dioxygen => rosmarinate + an oxidized [NADPH-hemoprotein reductase] + H2O (EC 1.14.14.-)
   no enzyme is linked to this step in the database
11. 4-coumaroyl-4'-hydroxyphenyllactate + a reduced [NADPH-hemoprotein reductase] + dioxygen => caffeoyl-4'-hydroxyphenyllactate + an oxidized [NADPH-hemoprotein reductase] + H2O (EC 1.14.14.-)
   no enzyme is linked to this step in the database
   follows step 8
12. caffeoyl-4'-hydroxyphenyllactate + a reduced [NADPH-hemoprotein reductase] + dioxygen => rosmarinate + an oxidized [NADPH-hemoprotein reductase] + H2O (EC 1.14.14.-)
   no enzyme is linked to this step in the database
13. L-tyrosine + 2-oxoglutarate <=> 3-(4-hydroxyphenyl)pyruvate + L-glutamate (EC 2.6.1.1, 2.6.1.57, 2.6.1.5, 2.6.1.27)
   enzyme: tyrosine aminotransferase, encoded by Bradi2g04860, Bradi4g16430, Bradi4g16440
14. 3-(4-hydroxyphenyl)pyruvate + NAD(P)H + H+ => (R+)-3-(4-hydroxyphenyl)lactate + NAD(P)+ (EC 1.1.1.237)
   enzyme: (R+)-3-(4-hydroxyphenyl)lactate:NADP+ oxidoreductase, encoded by Bradi2g07650

Genes (25): Bradi2g07650, Bradi3g47110, Bradi3g47120, Bradi3g48840, Bradi3g49250, Bradi3g49260, Bradi3g49270, Bradi3g49280, Bradi5g15830, Bradi2g31510, Bradi2g53470, Bradi3g43160, Bradi1g31320, Bradi1g76430, Bradi2g45150, Bradi3g05750, Bradi3g18960, Bradi3g37300, Bradi3g52350, Bradi4g05415, Bradi4g19947, Bradi4g37570, Bradi2g04860, Bradi4g16430, Bradi4g16440

This is the pathway superpathway of rosmarinic acid biosynthesis

Identifier: PWY-5071
Pathway class: Cinnamate Biosynthesis
Sub-pathways: rosmarinic acid biosynthesis II; rosmarinic acid biosynthesis I
Linked pathways: L-tyrosine -> L-tyrosine biosynthesis II
Expected taxonomic range: Tracheophyta
Expected taxonomic range: Tracheophyta
References: PMID 12482446, 12721853, 11943155, 5484678, 15284489, 16133208, 7948897

Summary (from the reference record of this pathway):
General background: This superpathway illustrates the metabolic steps of the rosmarinic acid biosynthesis. Rosmarinic acid (RA) is an ester of caffeic acid and 3,4-dihydrophenyllactic acid and is widely spread in species of the Lamiaceae and Boraginaceae [PMID 12482446] but also occurs in lower plants such as ferns and hornworts [PMID 12721853]. Beside rosmarinic acid its 3'-O-β-glucoside (rosmarinic acid 3'-O-β-glucoside) has been identified in the hornwort Anthoceros agrestis [PMID 16133208] accumulating up to 1% of the cell dry weight. Other rosmarinic acid derivatives of biological importance are lithospermic acid, a conjugate of rosmarinic acid and caffeic acid, and lithospermic acid B a dimer of rosmarinic acid [PMID 12482446]. The biosynthesis of rosmarinic acid has been extensively studied for two reasons. Rosmarinic acid has been shown to be a useful compound with regard to medicine virtue and as food additive. In addition, RA is considered as a preformed, constitutively accumulated compound involved in the defense against microbes. The other reason was the challenge to unravel the interesting biosynthesis consisting of two parallel biosynthetic pathways that have to be regulated in a coordinated manner [PMID 11943155]. About the pathway: RA biosynthesis has been first investigated in Mentha arvense and Mentha piperita [PMID 5484678] confirming the involvement of two parallel pathways for the making of rosmarinic acid. The metabolic origin for the formation of the two crucial compounds coumaroyl-CoA and 4-hydroxyphenyllactate was identified as L-phenylalanine and L-tyrosine, respectively. The most experimental support for the RA biosynthesis has been obtained from species of the Lamiaceae family (Coleus blumei, Anchusa officinalis) elucidating the detailed enzymatic steps resulting in the formation of RA (rosmarinic acid biosynthesis I) [PMID 12482446]. Coumaroyl-CoA is one of the essential components being used for the assembly of rosmarinic acid. It is derived from L-phenylalanine in three well characterized enzymatic steps in plants catalyzed by L-phenylalanine-ammonia-lyase (PAL), cinnamic acid 4-hydroxylase (C4H) and 4-coumaric acid-CoA ligase (4CL) (compare phenylpropanoid biosynthesis, initial reactions). The other metabolic branch contributing to the biosynthesis of RA originates from L-tyrosine resulting in the formation of 4-hydroxyphenyllactate (4HPL). The two moieties of the parallel pathways are connected by rosmarinic acid synthase (RAS) catalyzing a transesterification reaction. The RAS accepted caffeoyl-CoA and 3,4-dihydroxyphenyllactic acid (DHPL) resulting in the formation of rosmarinic acid. It should be noted that only the R(+)-stereoisomer of 3,4-dihydroxyphenyllactic acid is accepted by the RAS. On the other side 4-coumaroyl-CoA and either DHPL or its monohydroxylated isomer, 4-hydroxyphenyllactic acid (pHPL) was converted to their corresponding coumaroyl-hydroxyphenyllactates. The enzymatic capability of RAS and the precedent enzyme hydroxypuruvate reductase [PMID 15284489] to accept different substrates (mono- or dihydroxylated forms of phenyllactates/phenylacetates) prompted the proposition for a potential second biosynthetic route for RA (rosmarinic acid biosynthesis II). The enzyme catalyzing the entry step into this potential pathway is tyrosine hydroxylase (EC 1.14.16.2) and has been purified from Portulaca grandiflora. The formation of L-3,4-dihydroxyphenylalanine (DOPA) can also be accomplished by the action of polyphenol oxidases (EC 1.10.3.1) (e.g. [PMID 7948897]). It is not known precisely at what stage or order in the rosmarinic acid biosynthesis the two hydroxygroups in the 3- and 3'-position of the phenolic rings of 4-coumaroyl-4'-hydroxyphenyllactate are introduced. These two last steps are catalyzed by two separate cytochrome P450 dependent monooxygenases introducing hydroxyl groups to the 3- and 3'-position of 4-coumaroyl-4'-hydroxyphenyllactate [PMID 11943155]. Whereas the 3-hydroxylation of this hydroxycinnamic acid ester has been established the 3'-hydroxylation has yet to be fully characterized.
